Organism: Onychorhynchus coronatus. Proteins placed by automatic annotation (unreviewed entries).

Member: gamma-glutamyltransferase (EC 2.3.2.2); glutathione gamma-glutamate hydrolase (EC 3.4.19.13). Genes: Ggt1 (ONYCOR_R04714, A0A7K5ZSB1)
  an N-terminal (5-L-glutamyl)-[peptide] + an alpha-amino acid = 5-L-glutamyl amino acid + an N-terminal L-alpha-aminoacyl-[peptide] [RHEA:23904]
  an S-substituted glutathione + H2O = an S-substituted L-cysteinylglycine + L-glutamate [RHEA:59468]
  glutathione + H2O = L-cysteinylglycine + L-glutamate [RHEA:28807]

Pathway: glutathione metabolism (sulfur metabolism) in Onychorhynchus coronatus.
